One subsystem of EMBL GEMs Oleibacter marinus DSM 24913, a genome-scale metabolic model of Oleibacter marinus DSM 24913: 4 reactions and 2 genes.
The model file names no subsystems; reactions are grouped by the subsystem or pathway that their identifiers have in BiGG, VMH, KEGG or MetaCyc, so a group may be only a fragment of its pathway.

reaction | equation | compartment | EC | gene rule | PMID
2 Methylprop 2 enoyl CoA  2 Methylbut 2 enoyl CoA | H2O + Trans-2-Methylbut-2-enoyl-CoA <=> (S)-3-Hydroxy-2-methylbutyryl-CoA | cytosol | 4.2.1.17 | WP_076513753.1 | -
3 hydroxyacyl CoA dehydrogenase  2 Methylacetoacetyl CoA | NAD+ + (S)-3-Hydroxy-2-methylbutyryl-CoA <=> H+ + NADH + 2-Methyl-3-acetoacetyl-CoA | cytosol | 1.1.1.35 | - | -
2-Methylacetyl-CoA thiolase | CoA + 2-Methyl-3-acetoacetyl-CoA => Acetyl-CoA + Propanoyl-CoA | cytosol | 2.3.1.9 | WP_076514496.1 | -
2-oxoisovalerate dehydrogenase (acylating; 3-methyl-2-oxopentanoate) | (S)-3-Methyl-2-oxopentanoate + CoA + NAD+ => CO2 + NADH + 2-Methylbutanoyl-CoA | cytosol | 1.2.1.25 | - | -

Genes: WP_076513753.1, WP_076514496.1

Subsystem: Valine, leucine and isoleucine degradation